RNA biosynthesis > DNA-dependent RNA polymerase complexes > RNA polymerase III complex > subunit NRPC11
Oryza sativa Japonica Group, MapMan bin assignment (MapMan store resource 541)

Identifier: 15.1.3.8
Parent bin: RNA biosynthesis > DNA-dependent RNA polymerase complexes > RNA polymerase III complex

Genes assigned to this bin (2):
- LOC_Os11g11110
- LOC4351715 (uncharacterized LOC4351715)
